# Starch and sucrose metabolism - Ruminococcus bovis
KEGG pathway ruj00500
Organism: Ruminococcus bovis (Prokaryotes > Bacteria > Clostridia > Ruminococcus)
Projected from a reference pathway through KEGG orthologs, so not all of it need apply to this organism.
Class: Metabolism > Carbohydrate metabolism

## Glycogen biosynthesis, glucose-1P => glycogen/starch (module M00854, complete in this genome)
1. D-Glucose 1-phosphate => UDP-glucose. UTP + D-Glucose 1-phosphate <=> Diphosphate + UDP-glucose (R00289, EC 2.7.7.9). Catalysed by UTP--glucose-1-phosphate uridylyltransferase: galU (E5Z56_00220).
2. UDP-glucose => Amylose. Reaction R00292. No gene is listed for this step.
3. From the substrate of step 1: D-Glucose 1-phosphate => ADP-glucose. ATP + D-Glucose 1-phosphate <=> Diphosphate + ADP-glucose (R00948, EC 2.7.7.27). Catalysed by glucose-1-phosphate adenylyltransferase: E5Z56_07100, glgD (E5Z56_07105).
4. ADP-glucose => Amylose. ADP-glucose + Amylose <=> ADP + Amylose (R02421, EC 2.4.1.21). Catalysed by starch synthase: glgA (E5Z56_07110).
5. Amylose <=> Starch (R02110, EC 2.4.1.18). Catalysed by 1,4-alpha-glucan branching enzyme: glgB (E5Z56_00660).

## Glycogen degradation, glycogen => glucose-6P (module M00855, complete in this genome)
1. Starch => D-Glucose 1-phosphate. Starch + Orthophosphate <=> Amylose + D-Glucose 1-phosphate (R02111, EC 2.4.1.1). Catalysed by glycogen phosphorylase: E5Z56_04995; 4-alpha-glucanotransferase: malQ (E5Z56_05000); pullulanase: pulA (E5Z56_00265), pulA (E5Z56_00270), pulA (E5Z56_10450), pulA (E5Z56_06420).
2. D-Glucose 1-phosphate <=> D-Glucose 6-phosphate (R08639, EC 5.4.2.2). Catalysed by phosphoglucomutase: E5Z56_00050.

## Further reactions
* D-Glucose => D-Glucose 6-phosphate. ATP + D-Glucose <=> ADP + D-Glucose 6-phosphate (R00299, EC 2.7.1.2). Catalysed by glucokinase: E5Z56_04870.
* D-Glucose 6-phosphate <=> D-Fructose 6-phosphate (R00771, EC 5.3.1.9). Catalysed by glucose-6-phosphate isomerase: E5Z56_08195.
* Starch <=> Dextrin + Maltose (R02112, EC 3.2.1.1, 3.2.1.133). Catalysed by alpha-amylase: E5Z56_01070, E5Z56_01080, E5Z56_05765, E5Z56_02515; cyclomaltodextrinase / maltogenic alpha-amylase / neopullulanase: E5Z56_01610, E5Z56_04705, E5Z56_00530; maltose alpha-D-glucosyltransferase / alpha-amylase: E5Z56_05830.
* Maltose => D-Glucose. Maltose + H2O <=> 2 D-Glucose (R00028, EC 3.2.1.20). Catalysed by alpha-glucosidase: E5Z56_00580.
* Maltose <=> alpha,alpha-Trehalose (R01557, EC 5.4.99.16). Catalysed by maltose alpha-D-glucosyltransferase / alpha-amylase: E5Z56_05830.
* Maltose => D-Glucose + Amylose. Amylose + n D-Glucose <=> n Maltose (R05196, EC 2.4.1.25). Catalysed by 4-alpha-glucanotransferase: malQ.
* Cyclomaltodextrin => Maltodextrin. Cyclomaltodextrin + H2O <=> Maltodextrin (R03122, EC 3.2.1.54). Catalysed by cyclomaltodextrinase / maltogenic alpha-amylase / neopullulanase: E5Z56_01610, E5Z56_04705, E5Z56_00530.
* Maltodextrin => Maltose. Maltodextrin + H2O <=> Maltose (R11262, EC 3.2.1.1, 3.2.1.133). Catalysed by alpha-amylase: E5Z56_01070, E5Z56_01080, E5Z56_05765, E5Z56_02515; cyclomaltodextrinase / maltogenic alpha-amylase / neopullulanase: E5Z56_01610, E5Z56_04705, E5Z56_00530; maltose alpha-D-glucosyltransferase / alpha-amylase: E5Z56_05830.
* Sucrose => D-Glucose + D-Fructose. Sucrose + H2O <=> D-Fructose + D-Glucose (R00801, EC 3.2.1.20). Catalysed by alpha-glucosidase: E5Z56_00580.

## Modules complete in this genome
* Glycogen degradation, glycogen => glucose-6P (M00855)
* Glycogen biosynthesis, glucose-1P => glycogen/starch (M00854)
